3-deoxy-D-manno-octulosonate biosynthesis in Novimethylophilus kurashikiensis

Class: Carbohydrate biosynthesis. Proteins placed by automatic annotation (unreviewed entries).

Sub-pathway: 3-deoxy-D-manno-octulosonate from D-ribulose 5-phosphate
Step 2 of 3: 3-deoxy-8-phosphooctulonate synthase (EC 2.5.1.55). Genes: kdsA (NMK_2849, A0A2R5FAJ7)
  D-arabinose 5-phosphate + phosphoenolpyruvate + H2O = 3-deoxy-alpha-D-manno-2-octulosonate-8-phosphate + phosphate [RHEA:14053]
